Glycolysis in Nakamurella multipartita DSM 44233

Genome GCF_000024365.1 (Actinomycetota); 12 of 18 orthologous groups present.

- Pgi, Glucose-6-phosphate isomerase (COG0166; EC 5.3.1.9): NAMU_RS15690 (WP_015748377.1, 548 aa)
  alpha-D-glucose 6-phosphate = beta-D-fructose 6-phosphate
- OxdD, Oxalate decarboxylase/archaeal phosphoglucose isomerase (COG2140; EC 5.3.1.9): NAMU_RS07620 (WP_015746830.1, 197 aa), NAMU_RS11345 (WP_015747550.1, 345 aa)
  alpha-D-glucose 6-phosphate = beta-D-fructose 6-phosphate
- PfkA, 6-phosphofructokinase, ATP- or PPi-dependent (COG0205; EC 2.7.1.11;EC 2.7.1.90): NAMU_RS00300 (WP_012813970.1, 748 aa), NAMU_RS00615 (WP_012814033.1, 439 aa), NAMU_RS09155 (WP_041370177.1, 406 aa)
  beta-D-fructose 6-phosphate + ATP = beta-D-fructose 1,6-bisphosphate + ADP + H(+); beta-D-fructose 6-phosphate + diphosphate = beta-D-fructose 1,6-bisphosphate + phosphate + H(+)
- RbsK, 6-phosphofructokinase, ribokinase family (COG0524; EC 2.7.1.11): NAMU_RS01100 (WP_012814131.1, 317 aa), NAMU_RS05560 (WP_015746435.1, 325 aa), NAMU_RS10015 (WP_083786017.1, 341 aa), NAMU_RS12080 (WP_015747690.1, 318 aa), NAMU_RS16100 (WP_015748455.1, 325 aa), NAMU_RS18690 (WP_015748903.1, 297 aa), NAMU_RS21295 (WP_015749404.1, 342 aa), NAMU_RS22480 (WP_015749636.1, 317 aa), NAMU_RS24890 (WP_015750101.1, 311 aa), NAMU_RS28540 (WP_015749084.1, 680 aa)
  beta-D-fructose 6-phosphate + ATP = beta-D-fructose 1,6-bisphosphate + ADP + H(+)
- Fba, Fructose bisphosphate aldolase, class II (COG0191; EC 4.1.2.13): NAMU_RS16390 (WP_015748511.1, 286 aa), NAMU_RS16995 (WP_015748631.1, 281 aa), NAMU_RS25515 (WP_015750223.1, 344 aa)
  beta-D-fructose 1,6-bisphosphate = D-glyceraldehyde 3-phosphate + dihydroxyacetone phosphate
- FbaB, Fructose bisphosphate aldolase, class IA (COG1830; EC 4.1.2.13): NAMU_RS19635 (WP_015749085.1, 281 aa), NAMU_RS22475 (WP_015749635.1, 311 aa)
  beta-D-fructose 1,6-bisphosphate = D-glyceraldehyde 3-phosphate + dihydroxyacetone phosphate
- TpiA, Triosephosphate isomerase (COG0149; EC 5.3.1.1): NAMU_RS00070 (WP_012813925.1, 252 aa), NAMU_RS13835 (WP_015748026.1, 261 aa), NAMU_RS16385 (WP_015748510.1, 258 aa)
  D-glyceraldehyde 3-phosphate = dihydroxyacetone phosphate
- GapA, Glyceraldehyde-3-phosphate dehydrogenase (COG0057; EC 1.2.1.12): NAMU_RS13825 (WP_015748024.1, 335 aa)
  D-glyceraldehyde 3-phosphate + phosphate + NAD(+) = (2R)-3-phospho-glyceroyl phosphate + NADH + H(+)
- Pgk, 3-phosphoglycerate kinase (COG0126; EC 2.7.2.3): NAMU_RS13830 (WP_015748025.1, 398 aa)
  (2R)-3-phosphoglycerate + ATP = (2R)-3-phospho-glyceroyl phosphate + ADP
- GpmA, Phosphoglycerate mutase, BPG-dependent (COG0588; EC 5.4.2.11): NAMU_RS24455 (WP_015750014.1, 247 aa)
  (2R)-2-phosphoglycerate = (2R)-3-phosphoglycerate
- Eno, Enolase (COG0148; EC 4.2.1.11): NAMU_RS21995 (WP_041369286.1, 428 aa)
  (2R)-2-phosphoglycerate = phosphoenolpyruvate + H2O
- PykF, Pyruvate kinase (COG0469; EC 2.7.1.40): NAMU_RS08810 (WP_015747058.1, 472 aa), NAMU_RS15155 (WP_015748272.1, 472 aa)
  pyruvate + ATP = phosphoenolpyruvate + ADP + H(+)
Not found in this genome: Glk (COG0837), Hxk (COG5026), Pfk2 (COG4809), Fba1 (COG3588), GpmI (COG0696), ApgM (COG3635)
